S-adenosyl-L-methionine biosynthesis in Duncaniella dubosii

Class: Amino-acid biosynthesis. Proteins placed by automatic annotation (unreviewed entries).

Sub-pathway: S-adenosyl-L-methionine from L-methionine
Step 1 of 1: methionine adenosyltransferase (EC 2.5.1.6). Genes: metK (E7747_09415, A0A4P7W390)
  L-methionine + ATP + H2O = S-adenosyl-L-methionine + phosphate + diphosphate [RHEA:21080]
